L-lysine degradation via saccharopine pathway in Lepidopterella palustris CBS 459.81

Class: Amino-acid degradation. Proteins placed by automatic annotation (unreviewed entries).

Other members. Genes: K432DRAFT_386851 (A0A8E2DZ54)
